RNA processing > RNA modification > tRNA maturation > tRNA uridylation
Arabidopsis thaliana, MapMan bin assignment (MapMan store resource 532)

Identifier: 16.2.4.9
Parent bin: RNA processing > RNA modification > tRNA maturation
Child terms with annotated genes: RNA processing > RNA modification > tRNA maturation > tRNA uridylation > tRNA dihydrouridine synthase (5); RNA processing > RNA modification > tRNA maturation > tRNA uridylation > tRNA amino-3-propylcarboxyuridine synthase (DTWD2) (2)

RNA processing > RNA modification > tRNA maturation > tRNA uridylation > tRNA dihydrouridine synthase (5):
AT3G63510, AT5G47970, AT4G38890, AT5G67220, AT3G49640

RNA processing > RNA modification > tRNA maturation > tRNA uridylation > tRNA amino-3-propylcarboxyuridine synthase (DTWD2) (2):
AT2G41750 AT5G54880
